Dimethylallyl diphosphate biosynthesis in Streptoalloteichus hindustanus

Class: Isoprenoid biosynthesis. Proteins placed by automatic annotation (unreviewed entries).

Sub-pathway: dimethylallyl diphosphate from (2E)-4-hydroxy-3-methylbutenyl diphosphate
Step 1 of 1: 4-hydroxy-3-methylbut-2-enyl diphosphate reductase (EC 1.17.7.4). Genes: ispH (SAMN05444320_10831, A0A1M5IWA2)
  dimethylallyl diphosphate + 2 oxidized [2Fe-2S]-[ferredoxin] + H2O = (2E)-4-hydroxy-3-methylbut-2-enyl diphosphate + 2 reduced [2Fe-2S]-[ferredoxin] + 2 H(+) [RHEA:24825]
  isopentenyl diphosphate + 2 oxidized [2Fe-2S]-[ferredoxin] + H2O = (2E)-4-hydroxy-3-methylbut-2-enyl diphosphate + 2 reduced [2Fe-2S]-[ferredoxin] + 2 H(+) [RHEA:24488]

Sub-pathway: dimethylallyl diphosphate from isopentenyl diphosphate
Step 1 of 1: isopentenyl-diphosphate Delta-isomerase (EC 5.3.3.2). Genes: idi (SAMN05444320_10356, A0A1M5ACH6)
  isopentenyl diphosphate = dimethylallyl diphosphate [RHEA:23284]
